L-threonine biosynthesis in Epidermidibacterium keratini

Class: Amino-acid biosynthesis. Proteins placed by automatic annotation (unreviewed entries).

Sub-pathway: L-threonine from L-aspartate
Step 1 of 5: aspartate kinase (EC 2.7.2.4). Genes: EK0264_11365 (A0A7L4YPL3)
  L-aspartate + ATP = 4-phospho-L-aspartate + ADP [RHEA:23776]
Step 2 of 5: aspartate-semialdehyde dehydrogenase (EC 1.2.1.11). Genes: asd (EK0264_11370, A0A7L4YNI3)
  L-aspartate 4-semialdehyde + phosphate + NADP(+) = 4-phospho-L-aspartate + NADPH + H(+) [RHEA:24284]
Step 3 of 5: homoserine dehydrogenase (EC 1.1.1.3). Genes: EK0264_16280 (A0A7L4YRE7)
  L-homoserine + NAD(+) = L-aspartate 4-semialdehyde + NADH + H(+) [RHEA:15757]
  L-homoserine + NADP(+) = L-aspartate 4-semialdehyde + NADPH + H(+) [RHEA:15761]
Step 4 of 5: homoserine kinase (EC 2.7.1.39). Genes: thrB (EK0264_16290, A0A7L4YRJ2)
  L-homoserine + ATP = O-phospho-L-homoserine + ADP + H(+) [RHEA:13985]
Step 5 of 5: threonine synthase (EC 4.2.3.1). Genes: EK0264_16285 (A0A7L4YR26)
  O-phospho-L-homoserine + H2O = L-threonine + phosphate [RHEA:10840]
